CLEC14A
Organism: Equus caballus

Ligands in cell-cell communication lists:
1. MMRN2: listed by ConnectomeDB2025; inferred from the human pair; PMID 28671670